A KEGG organism pathway
Organism: Lutimonas zeaxanthinifaciens (Prokaryotes > Bacteria > Bacteroidota > Lutimonas)
The steps and any description are KEGG's general ones. This genome's genes are matched to them by orthology.

[Reactions]
  L-Tyrosine => L-Tyrosyl-tRNA(Tyr). ATP + L-Tyrosine + tRNA(Tyr) <=> AMP + Diphosphate + L-Tyrosyl-tRNA(Tyr) (R02918, EC 6.1.1.1). Catalysed by tyrosyl-tRNA synthetase: tyrS (QZH61_15655).
  L-Alanine => L-Alanyl-tRNA. ATP + L-Alanine + tRNA(Ala) <=> AMP + Diphosphate + L-Alanyl-tRNA (R03038, EC 6.1.1.7). Catalysed by alanyl-tRNA synthetase: alaS (QZH61_02670).
  L-Arginine => L-Arginyl-tRNA(Arg). ATP + L-Arginine + tRNA(Arg) <=> AMP + Diphosphate + L-Arginyl-tRNA(Arg) (R03646, EC 6.1.1.19). Catalysed by arginyl-tRNA synthetase: argS (QZH61_04435).
  L-Asparagine => L-Asparaginyl-tRNA(Asn). ATP + L-Asparagine + tRNA(Asn) <=> AMP + Diphosphate + L-Asparaginyl-tRNA(Asn) (R03648, EC 6.1.1.22). Catalysed by asparaginyl-tRNA synthetase: asnS (QZH61_01305).
  L-Cysteine => L-Cysteinyl-tRNA(Cys). ATP + L-Cysteine + tRNA(Cys) <=> AMP + Diphosphate + L-Cysteinyl-tRNA(Cys) (R03650, EC 6.1.1.16). Catalysed by cysteinyl-tRNA synthetase: cysS (QZH61_09315).
  L-Glutamine => Glutaminyl-tRNA. ATP + L-Glutamine + tRNA(Gln) <=> AMP + Diphosphate + Glutaminyl-tRNA (R03652, EC 6.1.1.18). Catalysed by glutaminyl-tRNA synthetase: QZH61_13055.
  Glycine => Glycyl-tRNA(Gly). ATP + Glycine + tRNA(Gly) <=> AMP + Diphosphate + Glycyl-tRNA(Gly) (R03654, EC 6.1.1.14). Catalysed by glycyl-tRNA synthetase: QZH61_04615.
  L-Histidine => L-Histidyl-tRNA(His). ATP + L-Histidine + tRNA(His) <=> AMP + Diphosphate + L-Histidyl-tRNA(His) (R03655, EC 6.1.1.21). Catalysed by histidyl-tRNA synthetase: hisS (QZH61_07535).
  L-Isoleucine => L-Isoleucyl-tRNA(Ile). ATP + L-Isoleucine + tRNA(Ile) <=> AMP + Diphosphate + L-Isoleucyl-tRNA(Ile) (R03656, EC 6.1.1.5). Catalysed by isoleucyl-tRNA synthetase: ileS (QZH61_14575).
  L-Leucine => L-Leucyl-tRNA. ATP + L-Leucine + tRNA(Leu) <=> AMP + Diphosphate + L-Leucyl-tRNA (R03657, EC 6.1.1.4). Catalysed by leucyl-tRNA synthetase: leuS (QZH61_01945).
  L-Lysine => L-Lysyl-tRNA. ATP + L-Lysine + tRNA(Lys) <=> AMP + Diphosphate + L-Lysyl-tRNA (R03658, EC 6.1.1.6). Catalysed by lysyl-tRNA synthetase, class II: lysS (QZH61_12290).
  L-Methionine => L-Methionyl-tRNA. ATP + L-Methionine + tRNA(Met) <=> AMP + Diphosphate + L-Methionyl-tRNA (R03659, EC 6.1.1.10). Catalysed by methionyl-tRNA synthetase: metG (QZH61_14860).
  L-Methionyl-tRNA + 10-Formyltetrahydrofolate <=> Tetrahydrofolate + N-Formylmethionyl-tRNA (R03940, EC 2.1.2.9). Catalysed by methionyl-tRNA formyltransferase: fmt (QZH61_07445).
  L-Phenylalanine => L-Phenylalanyl-tRNA(Phe). ATP + L-Phenylalanine + tRNA(Phe) <=> AMP + Diphosphate + L-Phenylalanyl-tRNA(Phe) (R03660, EC 6.1.1.20). Catalysed by phenylalanyl-tRNA synthetase alpha chain: pheS (QZH61_02915); phenylalanyl-tRNA synthetase beta chain: pheT (QZH61_10855).
  L-Proline => L-Prolyl-tRNA(Pro). ATP + L-Proline + tRNA(Pro) <=> AMP + Diphosphate + L-Prolyl-tRNA(Pro) (R03661, EC 6.1.1.15). Catalysed by prolyl-tRNA synthetase: proS (QZH61_03625).
  L-Serine => L-Seryl-tRNA(Ser). ATP + L-Serine + tRNA(Ser) <=> AMP + Diphosphate + L-Seryl-tRNA(Ser) (R03662, EC 6.1.1.11). Catalysed by seryl-tRNA synthetase: serS (QZH61_13030).
  L-Threonine => L-Threonyl-tRNA(Thr). ATP + L-Threonine + tRNA(Thr) <=> AMP + Diphosphate + L-Threonyl-tRNA(Thr) (R03663, EC 6.1.1.3). Catalysed by threonyl-tRNA synthetase: thrS (QZH61_02950).
  L-Tryptophan => L-Tryptophanyl-tRNA(Trp). ATP + L-Tryptophan + tRNA(Trp) <=> AMP + Diphosphate + L-Tryptophanyl-tRNA(Trp) (R03664, EC 6.1.1.2). Catalysed by tryptophanyl-tRNA synthetase: trpS (QZH61_14955).
  L-Valine => L-Valyl-tRNA(Val). ATP + L-Valine + tRNA(Val) <=> AMP + Diphosphate + L-Valyl-tRNA(Val) (R03665, EC 6.1.1.9). Catalysed by valyl-tRNA synthetase: QZH61_10310.
  L-Aspartate => L-Aspartyl-tRNA(Asp). tRNA(Asp) + L-Aspartate + ATP <=> L-Aspartyl-tRNA(Asp) + Diphosphate + AMP (R05577, EC 6.1.1.12). Catalysed by aspartyl-tRNA synthetase: aspS (QZH61_00775).
  L-Glutamate => L-Glutamyl-tRNA(Glu). tRNA(Glu) + L-Glutamate + ATP <=> L-Glutamyl-tRNA(Glu) + Diphosphate + AMP (R05578, EC 6.1.1.17). Catalysed by glutamyl-tRNA synthetase: gltX (QZH61_00040).
  L-Serine => L-Seryl-tRNA(Sec). ATP + L-Serine + tRNA(Sec) <=> AMP + Diphosphate + L-Seryl-tRNA(Sec) (R08218, EC 6.1.1.11). Catalysed by seryl-tRNA synthetase: serS.

[Other genes on the map]
  QZH61_00550: tRNA-Ala [K14218]
  QZH61_02965: tRNA-Ala [K14218]
  QZH61_10795: tRNA-Ala [K14218]
  QZH61_02620: tRNA-Arg [K14219]
  QZH61_02805: tRNA-Arg [K14219]
  QZH61_06090: tRNA-Arg [K14219]
  QZH61_08050: tRNA-Arg [K14219]
  QZH61_03210: tRNA-Asn [K14220]
  QZH61_14360: tRNA-Asp [K14221]
  QZH61_01430: tRNA-Cys [K14222]
  QZH61_01370: tRNA-Gln [K14223]
  QZH61_03630: tRNA-Glu [K14224]
  QZH61_01760: tRNA-Gly [K14225]
  QZH61_11990: tRNA-Gly [K14225]
  QZH61_09225: tRNA-His [K14226]
  QZH61_02960: tRNA-Ile [K14227]
  QZH61_10800: tRNA-Ile [K14227]
  QZH61_01175: tRNA-Leu [K14228]
  QZH61_01755: tRNA-Leu [K14228]
  QZH61_08080: tRNA-Leu [K14228]
  QZH61_13495: tRNA-Leu [K14228]
  QZH61_08085: tRNA-Lys [K14229]
  QZH61_03805: tRNA-Met [K14230]
  QZH61_07420: tRNA-Met [K14230]
  QZH61_14505: tRNA-Ile [K14230]
  QZH61_00900: tRNA-Phe [K14231]
  QZH61_08625: tRNA-Pro [K14232]
  QZH61_09970: tRNA-Pro [K14232]
  QZH61_10005: tRNA-Pro [K14232]
  QZH61_06765: tRNA-Ser [K14233]
  QZH61_08620: tRNA-Ser [K14233]
  QZH61_14445: tRNA-Ser [K14233]
  QZH61_11985: tRNA-Thr [K14234]
  QZH61_12000: tRNA-Thr [K14234]
  QZH61_11975: tRNA-Trp [K14235]
  QZH61_11995: tRNA-Tyr [K14236]
  QZH61_00540: tRNA-Val [K14237]
  QZH61_12380: tRNA-Val [K14237]

The pathway described above: Aminoacyl-tRNA biosynthesis - Lutimonas zeaxanthinifaciens
KEGG pathway luy00970
Class: Genetic Information Processing > Translation
